Phosphotransferase system (PTS) - Rosistilla carotiformis
KEGG pathway rcf02060
Organism: Rosistilla carotiformis (Prokaryotes > Bacteria > Planctomycetota > Rosistilla)
Genes are placed on KEGG's reference pathway by orthology. The organism may not use every step.
Only part of this genome's gene assignments is listed here.
Class: Environmental Information Processing > Membrane transport

The phosphoenolpyruvate (PEP)-dependent phosphotransferase system (PTS) is a major mechanism used by bacteria for uptake of carbohydrates, particularly hexoses, hexitols, and disaccharides, where the source of energy is from PEP. The PTS consists of two general components, enzyme I (EI) and histidine phosphocarrier protein (HPr), and of membrane-bound sugar specific permeases (enzymes II). Each enzyme II (EII) complex consists of one or two hydrophobic integral membrane domains (domains C and D) and two hydrophilic domains (domains A and B). EII complexes may exist as distinct proteins or as a single multidomain protein. The PTS catalyzes the uptake of carbohydrates and their conversion into their respective phosphoesters during transport. There are four successive phosphoryl transfers in the PTS. Initial autophosphorylation of EI, using PEP as a substrate, is followed by transfer of the phosphoryl group from EI to HPr. EIIA catalyzes the self-phosphoryl transfer from HPr after which the phosphoryl group is transferred to histidine or cysteine residues of EIIB. The sugar is transported through the membrane-bound EIIC and is phosphorylated by the appropriate sugar-specific EIIB.

Interactions and regulation (reference wiring, genes placed by orthology)
- ptsI activates ptsH by phosphorylation.
- Nitrogen is linked to manP (relation type not given).

Genes
- ptsH (Poly24_13640): phosphocarrier protein HPr [K02784]
- manP (Poly24_13650): nitrogen PTS system EIIA component [K02806; EC 2.7.1.-]
- ptsI (Poly24_13630): Phosphoenolpyruvate-protein phosphotransferase [K08483; EC 2.7.3.9]
